One subsystem of Gut microbiome atlas model msp_0769, a genome-scale metabolic model of Agathobaculum butyriciproducens (metagenomic species pangenome msp_0769): 3 reactions.
The model file names no subsystems; reactions are grouped by the subsystem or pathway that their identifiers have in BiGG, VMH, KEGG or MetaCyc, so a group may be only a fragment of its pathway.

reaction | equation | compartment | EC | gene rule | PMID
L-Lysine carboxy-lyase | L-Lysine + H+ → CO2 + Cadaverine | cytosol | 4.1.1.18 | - | -
5,10-Methylenetetrahydrofolate:glycine hydroxymethyltransferase | Glycine + 4-Trimethylammoniobutanal ⇌ 3-Hydroxy-N6,N6,N6-trimethyl-L-lysine | cytosol | 2.1.2.1, 4.1.2.- | - | -
D-Lysine:2-oxocarboxylate aminotransferase | D-Lysine + 2-Oxo acid ⇌ H+ + 2-Oxo-6-aminocaproate + D-Amino acid | cytosol | 2.6.1.21 | - | -

Subsystem: Lysine degradation